# O-Antigen repeat unit biosynthesis - Leucobacter triazinivorans
KEGG pathway ltr00542
Organism: Leucobacter triazinivorans (Prokaryotes > Bacteria > Actinomycetota > Leucobacter)
The steps and any description are KEGG's general ones. This genome's genes are matched to them by orthology.
Class: Metabolism > Glycan biosynthesis and metabolism

O-antigen is a repetitive glycan polymer synthesized as the most variable part in the lipopolysaccharide (LPS) biosynthesis (map00541). Structural diversity of O-antigen repeat units results from genetic diversity as summarized here for completely sequenced Escherichia coli genomes, many of which are for pathogenic strains.

Genes:
- EVS81_13095: undecaprenyl/decaprenyl-phosphate alpha-N-acetylglucosaminyl 1-phosphate transferase [K02851; EC 2.7.8.33, 2.7.8.35]
